AGORA2 Aerococcus viridans LL1: Starch and sucrose metabolism
Organism: Aerococcus viridans LL1
18 reactions and 13 genes.

1. Amylomaltase (maltotriose) (AMALT1), EC 2.4.1.25
   Maltose + maltotriose → D-glucose + Maltotetraose  (cytosol)
   Genes: Y15_RS0109250
   MetaNetX MNXR94163

2. beta-glucosidase (methyl-alpha-D-glucoside) (MADGBG), EC 3.2.1.21
   H2O + alpha-Methyl-D-glucoside ⇌ D-glucose + methanol  (cytosol)
   Genes: Y15_RS0107820
   MetaNetX MNXR94312

3. beta-glucosidase (MBDGBG), EC 3.2.1.21
   H2O + beta-Methylglucoside ⇌ D-glucose + methanol  (cytosol)
   Genes: Y15_RS0107820
   MetaNetX MNXR94313

4. Sucrose:sucrose 1F-beta-D-fructosyltransferase (S1FBFRCTSLT)
   2 Sucrose ⇌ 1F-beta-D-Fructosylsucrose + D-glucose  (cytosol)
   Genes: WP_016897989.1 or Y15_RS0108895

5. Amylomaltase (maltotetraose) (AMALT2), EC 2.4.1.25
   Maltose + Maltotetraose → D-glucose + maltopentaose  (cytosol)
   Genes: Y15_RS0109250
   MetaNetX MNXR94164

6. Amylomaltase (maltopentaose) (AMALT3), EC 2.4.1.25
   Maltose + maltopentaose → D-glucose + Maltohexaose  (cytosol)
   Genes: Y15_RS0109250
   MetaNetX MNXR94165

7. Amylomaltase (maltohexaose) (AMALT4), EC 2.4.1.25
   Maltose + Maltohexaose → D-glucose + maltoheptaose  (cytosol)
   Genes: Y15_RS0109250
   MetaNetX MNXR94166

8. Maltodextrin phosphorylase (maltoheptaose) (MLTP3), EC 2.4.1.1
   maltoheptaose + phosphate ⇌ D-Glucose 1-phosphate + Maltohexaose  (cytosol)
   Genes: WP_016898057.1
   MetaNetX MNXR39736

9. 3 phospho D glyceroyl phosphate alpha D glucose 1 phosphate 6 phosphotransferase (G16BPS)
   3-Phospho-D-glyceroyl phosphate + D-Glucose 1-phosphate ⇌ 3-Phospho-D-glycerate + Alpha-D-Glucose 1,6-bisphosphate  (cytosol)
   Genes: Y15_RS0106865 or WP_016897611.1
   MetaNetX MNXR33785

10. Maltodextrin phosphorylase (maltopentaose) (MLTP1), EC 2.4.1.1
   maltopentaose + phosphate ⇌ D-Glucose 1-phosphate + Maltotetraose  (cytosol)
   Genes: WP_016898057.1
   MetaNetX MNXR83380

11. Maltodextrin phosphorylase (maltohexaose) (MLTP2), EC 2.4.1.1
   Maltohexaose + phosphate ⇌ D-Glucose 1-phosphate + maltopentaose  (cytosol)
   Genes: WP_016898057.1
   MetaNetX MNXR39735

12. 1,4-beta-D-Glucan glucohydrolase (BGLA), EC 3.2.1.21
   cellobiose + H2O → 2 D-glucose  (cytosol)
   Genes: Y15_RS0107820
   MetaNetX MNXR6106

13. beta-fructofuranosidase (FFSD), EC 3.2.1.26
   H2O + Sucrose 6-phosphate → D-Fructose + D-Glucose 6-phosphate  (cytosol)
   MetaNetX MNXR82862

14. glycogen synthase (ADPGlc) (GLCS1), EC 2.4.1.21
   ADP alpha-D-glucoside(2-) → ADP + Glycogen + H+  (cytosol)
   Genes: Y15_RS0103760
   MetaNetX MNXR80378

15. glycogen phosphorylase (GLCP)
   Glycogen + phosphate → D-Glucose 1-phosphate  (cytosol)
   Genes: WP_016898057.1 or Y15_RS0109245
   MetaNetX MNXR93939

16. maltose-6-phosphate hydrolase (MALT6PH), EC 3.2.1.122
   H2O + Maltose 6-phosphate → D-Glucose 6-phosphate + D-glucose  (cytosol)
   Genes: Y15_RS0109340
   MetaNetX MNXR93691

17. maltose O-acetyltransferase (MALTATr), EC 2.3.1.79
   Acetyl-CoA + Maltose ⇌ Acetyl-maltose + CoA  (cytosol)
   Genes: WP_016897239.1 or Y15_RS0105255
   MetaNetX MNXR3392

18. trehalose-6-phosphate hydrolase (TRE6PH), EC 3.2.1.93
   H2O + alpha,alpha-Trehalose 6-phosphate → D-Glucose 6-phosphate + D-glucose  (cytosol)
   Genes: Y15_RS0109140
   MetaNetX MNXR93690